Organism: Mixta intestinalis. Proteins placed by automatic annotation (unreviewed entries).

Sub-pathway: L-serine from 3-phospho-D-glycerate
Step 1 of 3: phosphoglycerate dehydrogenase (EC 1.1.1.95); 2-oxoglutarate reductase (EC 1.1.1.399). Genes: serA (C7M51_02628, A0A6P1Q2E8)
  (2R)-3-phosphoglycerate + NAD(+) = 3-phosphooxypyruvate + NADH + H(+) [RHEA:12641]
  (R)-2-hydroxyglutarate + NAD(+) = 2-oxoglutarate + NADH + H(+) [RHEA:49612]
Step 2 of 3: phosphoserine transaminase (EC 2.6.1.52). Genes: serC (C7M51_00745, A0A6P1PWJ7)
  O-phospho-L-serine + 2-oxoglutarate = 3-phosphooxypyruvate + L-glutamate [RHEA:14329]
  4-(phosphooxy)-L-threonine + 2-oxoglutarate = (R)-3-hydroxy-2-oxo-4-phosphooxybutanoate + L-glutamate [RHEA:16573]
Step 3 of 3: phosphoserine phosphatase (EC 3.1.3.3). Genes: serB (C7M51_04296, A0A6P1Q822)
  O-phospho-D-serine + H2O = D-serine + phosphate [RHEA:24873]
  O-phospho-L-serine + H2O = L-serine + phosphate [RHEA:21208]

Pathway: L-serine biosynthesis (amino-acid biosynthesis) in Mixta intestinalis.
